Lipopolysaccharide Biosynthesis / Recycling in Roseivivax atlanticus 22II s10s
Subsystem of EMBL GEMs Roseivivax atlanticus 22II s10s, a genome-scale metabolic model of Roseivivax atlanticus 22II s10s. It holds 15 reactions and 12 genes.
The model file names no subsystems; reactions are grouped by the subsystem or pathway that their identifiers have in BiGG, VMH, KEGG or MetaCyc, so a group may be only a fragment of its pathway.

reaction | equation | compartment | EC | gene rule | PMID
3-deoxy -D-manno-octulosonic -acid 8-phosphate synthase | D-Arabinose 5-phosphate + H2O + Phosphoenolpyruvate => 3-Deoxy-D-manno-octulosonate 8-phosphate + Phosphate | cytosol | 2.5.1.55 | WP_043842692.1 | -
3-deoxy-manno-octulosonate-8-phosphatase | H2O + 3-Deoxy-D-manno-octulosonate 8-phosphate => 3-Deoxy-D-manno-2-octulosonate + Phosphate | cytosol | 3.1.3.45 | - | -
3-deoxy-manno-octulosonate cytidylyltransferase | CTP + 3-Deoxy-D-manno-2-octulosonate => CMP-3-deoxy-D-manno-octulosonate + Diphosphate | cytosol | 2.7.7.38 | WP_043842690.1 | -
3-deoxy-D-manno-octulosonic acid transferase | CMP-3-deoxy-D-manno-octulosonate + 2,3,2'3'-Tetrakis(beta-hydroxymyristoyl)-D-glucosaminyl-1,6-beta-D-glucosamine 1,4'-bisphosphate => CMP + H+ + KDO-lipid IV(A) | cytosol | 2.4.99.12 | WP_051487915.1 | -
3-deoxy-D-manno-octulosonic acid transferase | CMP-3-deoxy-D-manno-octulosonate + KDO-lipid IV(A) => CMP + H+ + KDO(2)-lipid IV(A) | cytosol | 2.4.99.13 | WP_051487915.1 | -
Endotoxin Synthesis (lauroyl transferase) | Dodecanoyl-ACP (n-C12:0ACP) + KDO(2)-lipid IV(A) => Acyl carrier protein + KDO(2)-lipid IV(A) with laurate | cytosol | 2.3.1.241 | WP_043841393.1 | -
UDP-N-acetylglucosamine acyltransferase | (R)-3-Hydroxytetradecanoyl-[acyl-carrier protein] + UDP-N-acetyl-D-glucosamine <=> Acyl carrier protein + UDP-3-O-(3-hydroxytetradecanoyl)-N-acetylglucosamine | cytosol | 2.3.1.129 | WP_043843790.1 or (WP_043841848.1 and WP_043843790.1) | -
UDP-3-O-acetylglucosamine deacetylase | H2O + UDP-3-O-(3-hydroxytetradecanoyl)-N-acetylglucosamine => Acetate + UDP-3-O-(3-hydroxytetradecanoyl)-D-glucosamine | cytosol | 3.5.1.108 | WP_043842199.1 | -
UDP-3-O-(3-hydroxymyristoyl)glucosamine acyltransferase | (R)-3-Hydroxytetradecanoyl-[acyl-carrier protein] + UDP-3-O-(3-hydroxytetradecanoyl)-D-glucosamine => Acyl carrier protein + H+ + UDP-2,3-bis(3-hydroxytetradecanoyl)glucosamine | cytosol | 2.3.1.191 | WP_043842415.1 | -
Lipid A disaccaride synthase | 2,3-Bis(3-hydroxytetradecanoyl)-beta-D-glucosaminyl 1-phosphate + UDP-2,3-bis(3-hydroxytetradecanoyl)glucosamine => H+ + Lipid A Disaccharide + UDP | cytosol | 2.4.1.182 | WP_043843794.1 | -
Tetraacyldisaccharide 4'kinase | ATP + Lipid A Disaccharide => ADP + H+ + 2,3,2'3'-Tetrakis(beta-hydroxymyristoyl)-D-glucosaminyl-1,6-beta-D-glucosamine 1,4'-bisphosphate | cytosol | 2.7.1.130 | WP_043844957.1 | -
UDP-sugar hydrolase | H2O + UDP-2,3-bis(3-hydroxytetradecanoyl)glucosamine => 2 H+ + 2,3-Bis(3-hydroxytetradecanoyl)-beta-D-glucosaminyl 1-phosphate + UMP | cytosol | 3.6.1.54 | - | -
Endotoxin Synthesis (myristoyl transferase) | KDO(2)-lipid IV(A) with laurate + Myristoyl-ACP (n-C14:0ACP) => Acyl carrier protein + KDO(2)-lipid (A) | cytosol | 2.3.1.243 | - | -
Lipid A transport via ABC system (periplasm) | ATP [cytosol] + H2O [cytosol] + KDO(2)-lipid (A) [cytosol] => ADP [cytosol] + H+ [cytosol] + Phosphate [cytosol] + KDO(2)-lipid (A) [periplasm] | several | - | WP_043842973.1 or WP_043843435.1 | -
Lipid A transport via vector (periplasm to extracellular) | KDO(2)-lipid (A) [periplasm] => KDO(2)-lipid (A) [extracellular space] | several | - | - | -

Genes: WP_043841393.1, WP_043842690.1, WP_043842692.1, WP_043842973.1, WP_043843435.1, WP_043843794.1, WP_051487915.1, WP_043844957.1, WP_043842415.1, WP_043843790.1, WP_043841848.1, WP_043842199.1